Metabolic network rhea_PSEAE of Pseudomonas aeruginosa (strain ATCC 15692 / DSM 22644 / CIP 104116 / JCM 14847 / LMG 12228 / 1C / PRS 101 / PAO1): one group of reactions.

- nitrite reductase (NO-forming): nitrite + Fe(II)-[cytochrome c] <=> Fe(III)-[cytochrome c] + nitric oxide + H2O [generic compartment 1]. Genes: nirS
- nitric-oxide reductase (cytochrome c): 2 Fe(II)-[cytochrome c] + 2 nitric oxide <=> 2 Fe(III)-[cytochrome c] + nitrous oxide + H2O [generic compartment 1]. Genes: norB
- nitrous-oxide reductase: 2 Fe(II)-[cytochrome c] + nitrous oxide <=> 2 Fe(III)-[cytochrome c] + N2 + H2O [generic compartment 1]. Genes: nosZ
- preQ1 synthase: 7-aminomethyl-7-carbaguanine + 2 NADP(+) <=> 2 NADPH + 3 H(+) + 7-cyano-7-carbaguanine [generic compartment 1]. Genes: PA2806
- hydroxylamine reductase: AH2 + hydroxylamine <=> A + NH4(+) + H2O [generic compartment 1]. Genes: nirS
- FMN-dependent NADH-azoreductase: 2-(4-dimethylaminophenyl)diazenylbenzoate + 2 NADH + 2 H(+) <=> 2 NAD(+) + anthranilate + N,N-dimethyl-1,4-phenylenediamine [generic compartment 1]. Genes: azoR1 or azoR2 or azoR3

Group: Oxidoreductases: acting on other nitrogenous compounds as donors (EC 1.7)
